Butanoate metabolism - Mannheimia pernigra 17CN0883
KEGG pathway mpeg00650
Organism: Mannheimia pernigra 17CN0883 (Prokaryotes > Bacteria > other Gammaproteobacteria > Mannheimia)
Derived from the reference map by orthology, which does not show that the pathway is active here.
Class: Metabolism > Carbohydrate metabolism

Reactions
- Succinate <=> Fumarate. Quinone + Succinate <=> Hydroquinone + Fumarate (R02164, EC 1.3.5.1). Catalysed by succinate dehydrogenase flavoprotein subunit: frdA (HV560_01915); succinate dehydrogenase iron-sulfur subunit: HV560_01910; succinate dehydrogenase subunit C: frdC (HV560_01905); succinate dehydrogenase subunit D: frdD (HV560_01900).
- Pyruvate => Acetyl-CoA. Acetyl-CoA + Formate <=> CoA + Pyruvate (R00212, EC 2.3.1.54). Catalysed by formate C-acetyltransferase: pflB (HV560_05050).
- Pyruvate => (S)-2-Acetolactate. (S)-2-Acetolactate + CO2 <=> 2 Pyruvate (R00226, EC 2.2.1.6). Catalysed by acetolactate synthase I/II/III large subunit: HV560_04815, HV560_07550; acetolactate synthase I/III small subunit: ilvN (HV560_07545); acetolactate synthase II small subunit: ilvM (HV560_04810).
- Butanal => Butanoyl-CoA. Butanal + CoA + NAD+ <=> Butanoyl-CoA + NADH + H+ (R01172, EC 1.2.1.10). Catalysed by acetaldehyde dehydrogenase / alcohol dehydrogenase: adhE (HV560_06025).
